MapMan bin: Cytoskeleton organisation > microfilament network > actin polymerisation > actin capping protein heterodimer > component beta
Species: Erigeron canadensis
Database: MapMan bin assignment (PLAZA 5.0)
Identifier: 20.2.2.7.2
Parent bin: Cytoskeleton organisation > microfilament network > actin polymerisation > actin capping protein heterodimer

Genes assigned to this bin (2):
- ECA232G2783
- ECA247G3042
